Fatty acid metabolism in Equus caballus

Class: Lipid metabolism. Proteins placed by automatic annotation (unreviewed entries).

Member: palmitoyl-CoA hydrolase (EC 3.1.2.2). Genes: ACOT11 (F7DTU6)
  hexadecanoyl-CoA + H2O = hexadecanoate + CoA + H(+) [RHEA:16645]
  tetradecanoyl-CoA + H2O = tetradecanoate + CoA + H(+) [RHEA:40119]
  dodecanoyl-CoA + H2O = dodecanoate + CoA + H(+) [RHEA:30135]
  butanoyl-CoA + H2O = butanoate + CoA + H(+) [RHEA:40111]
Member: unspecific monooxygenase (EC 1.14.14.1). Genes: A8WDL7, CYP2E1 (F7DJ72)
  an organic molecule + reduced [NADPH--hemoprotein reductase] + O2 = an alcohol + oxidized [NADPH--hemoprotein reductase] + H2O + H(+) [RHEA:17149]
  (5Z,8Z,11Z,14Z,17Z)-eicosapentaenoate + reduced [NADPH--hemoprotein reductase] + O2 = 19-hydroxy-(5Z,8Z,11Z,14Z,17Z)-eicosapentaenoate + oxidized [NADPH--hemoprotein reductase] + H2O + H(+) [RHEA:39787]
  (5Z,8Z,11Z)-eicosatrienoate + reduced [NADPH--hemoprotein reductase] + O2 = 19-hydroxy-(5Z,8Z,11Z)-eicosatrienoate + oxidized [NADPH--hemoprotein reductase] + H2O + H(+) [RHEA:50076]
  dodecanoate + reduced [NADPH--hemoprotein reductase] + O2 = 11-hydroxydodecanoate + oxidized [NADPH--hemoprotein reductase] + H2O + H(+) [RHEA:39751]
  (4Z,7Z,10Z,13Z,16Z,19Z)-docosahexaenoate + reduced [NADPH--hemoprotein reductase] + O2 = 21-hydroxy-(4Z,7Z,10Z,13Z,16Z,19Z)-docosahexaenoate + oxidized [NADPH--hemoprotein reductase] + H2O + H(+) [RHEA:50088]
  tetradecanoate + reduced [NADPH--hemoprotein reductase] + O2 = 13-hydroxytetradecanoate + oxidized [NADPH--hemoprotein reductase] + H2O + H(+) [RHEA:50096]
Member: acetyl-CoA hydrolase (EC 3.1.2.1). Genes: ACOT12 (F6Q0I6)
  butanoyl-CoA + H2O = butanoate + CoA + H(+) [RHEA:40111]
  acetyl-CoA + H2O = acetate + CoA + H(+) [RHEA:20289]
  hexanoyl-CoA + H2O = hexanoate + CoA + H(+) [RHEA:40115]
Other members. Genes: ENSECAG00000015236.4 (F7CVV0)
